Organism: Asparagus officinalis
Source: MapMan bin assignment (PLAZA 5.0)

Genes assigned to this bin (4):
evm.TU.AsparagusV1_07.2213.V1.1, evm.TU.AsparagusV1_07.2214.V1.1, evm.TU.AsparagusV1_Unassigned.218.V1.1, evm.TU.AsparagusV1_Unassigned.219.V1.1

MapMan bin: RNA biosynthesis > organelle machinery > RNA polymerase activities > plastid-encoded RNA polymerase (PEP) complex > essential co-factor components > component PAP11/MURE
Identifier: 15.6.1.2.2.11
Parent bin: RNA biosynthesis > organelle machinery > RNA polymerase activities > plastid-encoded RNA polymerase (PEP) complex > essential co-factor components
